One subsystem of EMBL GEMs Oceanibaculum indicum P24, a genome-scale metabolic model of Oceanibaculum indicum P24: 17 reactions and 6 genes.
The model file names no subsystems; reactions are grouped by the subsystem or pathway that their identifiers have in BiGG, VMH, KEGG or MetaCyc, so a group may be only a fragment of its pathway.

- 3-Methylbutanoic acid [extracellular space] ⇌ 3-Methylbutanoic acid [periplasm]. 3-methylbutanoic acid transport via diffusion (extracellular to periplasm), encoded by WP_008944947.1 or WP_008945941.1.
- 4-Hydroxybenzaldehyde [extracellular space] ⇌ 4-Hydroxybenzaldehyde [periplasm]. 4-hydroxybenzaldehyde transport via diffusion (extracellular to periplasm), encoded by WP_008944947.1 or WP_008945941.1.
- 4-Hydroxybenzoate [extracellular space] ⇌ 4-Hydroxybenzoate [periplasm]. 4-Hydroxybenzoate transport (extracellular), encoded by WP_008944947.1 or WP_008945941.1.
- Arsenate [extracellular space] ⇌ Arsenate [periplasm]. Arsenate transporter (extracellular to periplasm), encoded by WP_008944947.1 or WP_008945941.1.
- Benzaldehyde [periplasm] ⇌ Benzaldehyde [extracellular space]. Benzaldehyde transport via diffusion (Extra-organism to periplasm), encoded by WP_008944947.1 or WP_008945941.1.
- Fe-enterobactin [extracellular space] + H+ [periplasm] → H+ [cytosol] + Fe-enterobactin [periplasm]. Fe-enterobactin transport via ton system (extracellular), no gene assigned.
- Guanine [extracellular space] ⇌ Guanine [periplasm]. Guanine transport via diffusion (extracellular to periplasm), encoded by WP_008944947.1 or WP_008945941.1.
- Bicarbonate [extracellular space] ⇌ Bicarbonate [periplasm]. Bicarbonate transport via diffusion (extracellular to periplasm), no gene assigned.
- 4-Hydroxyphenylacetate [extracellular space] ⇌ 4-Hydroxyphenylacetate [periplasm]. 4-hydroxyphenylacetate transport via diffusion (extracellular to periplasm), encoded by WP_008944468.1.
- Isobutyrate [extracellular space] ⇌ Isobutyrate [periplasm]. Isobutyrate transport via diffusion (extracellular to periplasm), encoded by WP_008944947.1 or WP_008945941.1.
- KDO(2)-lipid IV(A) [periplasm] → KDO(2)-lipid IV(A) [extracellular space]. KDO(2)-lipid IV A transport via vector (periplasm to extracellular), no gene assigned.
- H+ [periplasm] + Salmochelin-S4-Fe-III [extracellular space] → H+ [cytosol] + Salmochelin-S4-Fe-III [periplasm]. Salmochelin S4 Fe III transport via ton system extracellular, no gene assigned.
- Toluene [extracellular space] ⇌ Toluene [periplasm]. Toluene  outer membrane porin transport, encoded by WP_008944947.1 or WP_008945941.1.
- Novobiocin [extracellular space] ⇌ Novobiocin [periplasm]. Novobiocin transport via diffusion (extracellular to periplasm), spontaneous (no gene).
- H+ [periplasm] + Novobiocin [periplasm] → H+ [cytosol] + Novobiocin [extracellular space]. Novobiocin transport via TolC system, encoded by WP_008944360.1 and WP_008944361.1 and WP_083859562.1.
- Rifampin [extracellular space] ⇌ Rifampin [periplasm]. Rifampin transport via diffusion (extracellular to periplasm), spontaneous (no gene).
- H+ [periplasm] + Rifampin [periplasm] → H+ [cytosol] + Rifampin [extracellular space]. Rifampin transport via TolC system, encoded by WP_008944360.1 and WP_008944361.1 and WP_083859562.1.

Genes: WP_008944947.1, WP_008945941.1, WP_008944468.1, WP_008944360.1, WP_008944361.1, WP_083859562.1

Subsystem: Transport, Outer Membrane